EMBL GEMs Nitratireductor soli ZZ 1: Glycine and Serine Metabolism
Organism: Nitratireductor soli ZZ 1
8 reactions and 10 genes.
The model file names no subsystems; reactions are grouped by the subsystem or pathway that their identifiers have in BiGG, VMH, KEGG or MetaCyc, so a group may be only a fragment of its pathway.

- ATP + (R)-Glycerate → D-Glycerate 2-phosphate + ADP + H+ in the cytosol. Glycerate kinase (EC 2.7.1.31), encoded by WP_048646885.1.
- 3-Phospho-D-glycerate + NAD+ → 3-Phosphohydroxypyruvate + H+ + NADH in the cytosol. Phosphoglycerate dehydrogenase (EC 1.1.1.95), encoded by WP_048644873.1 or WP_048645665.1.
- 3-Phosphohydroxypyruvate + L-Glutamate → 2-Oxoglutarate + O-Phospho-L-serine in the cytosol. Phosphoserine transaminase (EC 2.6.1.52), encoded by WP_048644874.1.
- H2O + O-Phospho-L-serine → Phosphate + L-Serine in the cytosol. Phosphoserine phosphatase (L-serine) (EC 3.1.3.3), encoded by WP_082143724.1.
- L-Serine + 5,6,7,8-Tetrahydrofolate ⇌ Glycine + H2O + 5,10-Methylenetetrahydrofolate in the cytosol. Glycine hydroxymethyltransferase, reversible (EC 2.1.2.1), encoded by WP_048647656.1.
- Acetyl-CoA + Glycine ⇌ L-2-Amino-3-oxobutanoate + CoA in the cytosol. Glycine C-acetyltransferase (EC 2.3.1.37), encoded by WP_048649268.1.
- L-Serine → Ammonium + Pyruvate in the cytosol. L-serine deaminase (EC 4.3.1.19), encoded by WP_048646286.1 or WP_048647969.1.
- NAD+ + L-Threonine → L-2-Amino-3-oxobutanoate + H+ + NADH in the cytosol. L-threonine dehydrogenase (EC 1.1.1.103), encoded by WP_048649269.1.

Genes: WP_048647656.1, WP_048649268.1, WP_048646885.1, WP_048644873.1, WP_048645665.1, WP_048644874.1, WP_082143724.1, WP_048646286.1, WP_048647969.1, WP_048649269.1